MapMan bin: Protein homeostasis > autophagy > phagophore expansion > membrane shuttling > ATG9-transport factor (ATG27)
Species: Amborella trichopoda
Database: MapMan bin assignment (PLAZA 5.0)
Identifier: 19.3.3.5.2
Parent bin: Protein homeostasis > autophagy > phagophore expansion > membrane shuttling

Genes assigned to this bin (1):
- ATR0174G059
